CDP-diacylglycerol biosynthesis in Marivirga sericea

Class: Phospholipid metabolism. Proteins placed by automatic annotation (unreviewed entries).

Sub-pathway: CDP-diacylglycerol from sn-glycerol 3-phosphate
Step 3 of 3: phosphatidate cytidylyltransferase (EC 2.7.7.41). Genes: SAMN05661096_01193 (A0A1X7J284)
  a 1,2-diacyl-sn-glycero-3-phosphate + CTP + H(+) = a CDP-1,2-diacyl-sn-glycerol + diphosphate [RHEA:16229]
